A KEGG organism pathway
Organism: Bordetella petrii (Prokaryotes > Bacteria > Betaproteobacteria > Bordetella)
Projected from a reference pathway through KEGG orthologs, so not all of it need apply to this organism.

Reactions:
UDP-glucose <=> UDP-glucuronate. UDP-glucose + H2O + 2 NAD+ <=> UDP-glucuronate + 2 NADH + 2 H+ (R00286, EC 1.1.1.22). Catalysed by UDPglucose 6-dehydrogenase: ugd (Bpet0183).
D-Xylulose <=> D-Xylulose 5-phosphate. ATP + D-Xylulose <=> ADP + D-Xylulose 5-phosphate (R01639, EC 2.7.1.17). Catalysed by xylulokinase: Bpet4361.
D-Glucose 1-phosphate => UDP-glucose. UTP + D-Glucose 1-phosphate <=> Diphosphate + UDP-glucose (R00289, EC 2.7.7.9). Catalysed by UTP--glucose-1-phosphate uridylyltransferase: galU1 (Bpet0916), galU2 (Bpet2260).
D-Fructuronate <=> D-Mannonate. D-Mannonate + NAD+ <=> D-Fructuronate + NADH + H+ (R02454, EC 1.1.1.57). Catalysed by fructuronate reductase: Bpet3940.
D-Mannonate <=> 2-Dehydro-3-deoxy-D-gluconate. D-Mannonate <=> 2-Dehydro-3-deoxy-D-gluconate + H2O (R05606, EC 4.2.1.8). Catalysed by mannonate dehydratase: Bpet3941.
D-Xylonate <=> 2-Dehydro-3-deoxy-D-xylonate. D-Xylonate <=> 2-Dehydro-3-deoxy-D-xylonate + H2O (R02429, EC 4.2.1.82). Catalysed by xylonate dehydratase: ilvD1 (Bpet0166).
2,5-Dioxopentanoate => 2-Oxoglutarate. 2,5-Dioxopentanoate + NADP+ + H2O <=> 2-Oxoglutarate + NADPH + H+ (R00264, EC 1.2.1.26). Catalysed by 2,5-dioxopentanoate dehydrogenase: Bpet1258.
2,5-Dioxopentanoate => 2-Oxoglutarate. 2,5-Dioxopentanoate + NAD+ + H2O <=> 2-Oxoglutarate + NADH + H+ (R11768, EC 1.2.1.-). Catalysed by alpha-ketoglutaric semialdehyde dehydrogenase: Bpet4685.
Pectate => 4-(4-Deoxy-alpha-D-gluc-4-enuronosyl)-D-galacturonate. Pectate <=> 4-(4-Deoxy-alpha-D-gluc-4-enuronosyl)-D-galacturonate + Pectate (R02361, EC 4.2.2.2). Catalysed by pectate lyase: Bpet0241.
D-Ribulose 5-phosphate <=> D-Xylulose 5-phosphate (R01529, EC 5.1.3.1). Catalysed by ribulose-phosphate 3-epimerase: rpe (Bpet0322).
D-Ribulose 1-phosphate <=> Glycerone phosphate + Glycolaldehyde (R12696, EC 4.1.2.17). Catalysed by L-fuculose-phosphate aldolase: Bpet2603.

This pathway is Pentose and glucuronate interconversions - Bordetella petrii.
KEGG pathway bpt00040
Class: Metabolism > Carbohydrate metabolism
